# Sulfur relay system - Luteimonas fraxinea
KEGG pathway lfx04122
Organism: Luteimonas fraxinea (Prokaryotes > Bacteria > other Gammaproteobacteria > Luteimonas)
The steps and any description are KEGG's general ones. This genome's genes are matched to them by orthology.
Class: Genetic Information Processing > Folding, sorting and degradation

Ubiquitin and ubiquitin-like proteins (Ubls) are signalling messengers that control many cellular functions, such as cell proliferation, apoptosis, and DNA repair. It is suggested that Ub-protein modification evolved from prokaryotic sulfurtransfer systems. Molybdenum cofactor (Moco) and thiamin are sulfur-containing cofactors whose biosynthesis includes a key sulfur transfer step that uses unique sulfur carrier proteins, MoaD and ThiS. Ubiquitin, MoaD, and ThiS are all structurally related proteins whose C-termini are activated through adenylation by homologous E1-like enzymes. s2T biosynthesis may share similar chemistry with Moco and thiamin synthesis. In Saccharomyces cerevisiae, Urm1 and Uba4 function as part of a ubl protein conjugation system, though they have sequence homology to bacterial sulfur-transfer enzymes and the ability to function in sulfur transfer.

## Interactions and regulation (reference wiring, genes placed by orthology)
  LU699_18030 [iscS] activates LU699_14850 [TST].
  LU699_15395 [moaD] binds moeB.
  LU699_15395 [moaD] activates LU699_15400 [MOCS2B].
  LU699_18030 [iscS] activates moeB.

## Genes
  LU699_18030: cysteine desulfurase [K04487; EC 2.8.1.7]
  LU699_14850: sulfurtransferase [K01011; EC 2.8.1.1, 2.8.1.2]
  mnmA (LU699_17460): tRNA 2-thiouridine(34) synthase MnmA [K00566; EC 2.8.1.13]
  LU699_15400: molybdenum cofactor biosynthesis protein MoaE [K03635; EC 2.8.1.12]
  moaA (LU699_15385): GTP 3',8-cyclase MoaA [K03639; EC 4.1.99.22]
  LU699_15395: MoaD/ThiS family protein [K03636]
  moeB (LU699_17390): molybdopterin-synthase adenylyltransferase MoeB [K21147; EC 2.7.7.80, 2.7.7.-, 2.8.1.11, 2.8.1.-]
  moaC (LU699_15390): cyclic pyranopterin monophosphate synthase MoaC [K03637; EC 4.6.1.17]
  moaB (LU699_03910): molybdenum cofactor biosynthesis protein [K03638; EC 2.7.7.75]
  thiS (LU699_12965): sulfur carrier protein ThiS [K03154]
